LPS core biosynthesis in Hymenobacter taeanensis

Class: Bacterial outer membrane biogenesis. Proteins placed by automatic annotation (unreviewed entries).

Member: lipid IVA 3-deoxy-D-manno-octulosonic acid transferase (EC 2.4.99.12). Genes: HMJ29_16285 (A0A6M6BMU5)
  lipid IVA (E. coli) + CMP-3-deoxy-beta-D-manno-octulosonate = alpha-Kdo-(2->6)-lipid IVA (E. coli) + CMP + H(+) [RHEA:28066]
